L-histidine biosynthesis in Sutcliffiella cohnii

Class: Amino-acid biosynthesis. Proteins placed by automatic annotation (unreviewed entries).

Sub-pathway: L-histidine from 5-phospho-alpha-D-ribose 1-diphosphate
Step 1 of 9: ATP phosphoribosyltransferase (EC 2.4.2.17). Genes: hisG (BC6307_19520, A0A223KUX2)
  1-(5-phospho-beta-D-ribosyl)-ATP + diphosphate = 5-phospho-alpha-D-ribose 1-diphosphate + ATP [RHEA:18473]
Step 3 of 9: phosphoribosyl-AMP cyclohydrolase (EC 3.5.4.19); phosphoribosyl-ATP diphosphatase (EC 3.6.1.31). Genes: hisI (BC6307_19490, A0A223KUZ8)
  1-(5-phospho-beta-D-ribosyl)-5'-AMP + H2O = 1-(5-phospho-beta-D-ribosyl)-5-[(5-phospho-beta-D-ribosylamino)methylideneamino]imidazole-4-carboxamide [RHEA:20049]
  1-(5-phospho-beta-D-ribosyl)-ATP + H2O = 1-(5-phospho-beta-D-ribosyl)-5'-AMP + diphosphate + H(+) [RHEA:22828]
Step 4 of 9: 1-(5-phosphoribosyl)-5-[(5-phosphoribosylamino)methylideneamino]imidazole-4-carboxamide isomerase (EC 5.3.1.16). Genes: hisA (BC6307_19500, A0A223KVC4)
  1-(5-phospho-beta-D-ribosyl)-5-[(5-phospho-beta-D-ribosylamino)methylideneamino]imidazole-4-carboxamide = 5-[(5-phospho-1-deoxy-D-ribulos-1-ylimino)methylamino]-1-(5-phospho-beta-D-ribosyl)imidazole-4-carboxamide [RHEA:15469]
Step 5 of 9: imidazole glycerol-phosphate synthase (EC 4.3.2.10). Genes: hisF (BC6307_19495, A0A223KV86)
  5-[(5-phospho-1-deoxy-D-ribulos-1-ylimino)methylamino]-1-(5-phospho-beta-D-ribosyl)imidazole-4-carboxamide + L-glutamine = D-erythro-1-(imidazol-4-yl)glycerol 3-phosphate + 5-amino-1-(5-phospho-beta-D-ribosyl)imidazole-4-carboxamide + L-glutamate + H(+) [RHEA:24793]
Step 5 of 9: imidazole glycerol-phosphate synthase (EC 4.3.2.10); glutaminase (EC 3.5.1.2). Genes: hisH (BC6307_19505, A0A223KUX3)
  5-[(5-phospho-1-deoxy-D-ribulos-1-ylimino)methylamino]-1-(5-phospho-beta-D-ribosyl)imidazole-4-carboxamide + L-glutamine = D-erythro-1-(imidazol-4-yl)glycerol 3-phosphate + 5-amino-1-(5-phospho-beta-D-ribosyl)imidazole-4-carboxamide + L-glutamate + H(+) [RHEA:24793]
  L-glutamine + H2O = L-glutamate + NH4(+) [RHEA:15889]
Step 6 of 9: imidazoleglycerol-phosphate dehydratase (EC 4.2.1.19). Genes: hisB (BC6307_19510, A0A223KUZ1)
  D-erythro-1-(imidazol-4-yl)glycerol 3-phosphate = 3-(imidazol-4-yl)-2-oxopropyl phosphate + H2O [RHEA:11040]
Step 7 of 9: histidinol-phosphate transaminase (EC 2.6.1.9). Genes: hisC (BC6307_11185, A0A223KQL9), hisC (BC6307_13570, A0A223KRX1)
  L-histidinol phosphate + 2-oxoglutarate = 3-(imidazol-4-yl)-2-oxopropyl phosphate + L-glutamate [RHEA:23744]
Step 8 of 9: histidinol-phosphatase (EC 3.1.3.15). Genes: BC6307_17010 (A0A223KU48)
  L-histidinol phosphate + H2O = L-histidinol + phosphate [RHEA:14465]
Step 9 of 9: histidinol dehydrogenase (EC 1.1.1.23). Genes: hisD (BC6307_19515, A0A223KUW9)
  L-histidinol + 2 NAD(+) + H2O = L-histidine + 2 NADH + 3 H(+) [RHEA:20641]

Not placed at a step:
Other members. Genes: hisZ (BC6307_19525, A0A223KVA1)
